# Circadian rhythm - fly - Solea solea (common sole)
KEGG pathway ssoe04711
Organism: Solea solea (common sole) (Eukaryotes > Animals > Fishes > other Teleostei)
Genes are placed on KEGG's reference pathway by orthology. The organism may not use every step.
Class: Organismal Systems > Environmental adaptation

Circadian rhythm is an internal biological clock, which enables to sustain an approximately 24-hour rhythm in the absence of environmental cues. In the fruit fly Drosophila melanogaster, seven genes that contribute to the central clock function are known: period (per), timeless (tim), Clock (Clk), cycle (cyc), vrille (vri), double-time (dbt), and shaggy (sgg). The core of the circadian clock consists of molecular feedback loops where per and tim gene products (PER and TIM proteins) eventually turn off their own transcription. The CLK/CYC heterodimer activates transcription of per and tim genes, while the PER and TIM repressor proteins accumulate in the cytoplasm. After nuclear entry of PER and TIM, transcription is inhibited by direct binding of the PER/TIM heterodimer to the CLK/CYC heterodimer. This shutoff lasts until the PER and TIM proteins are degraded allowing a new round of transcription to occur.

Interactions and regulation (reference wiring, genes placed by orthology):
* Key: -> activation, -| inhibition, => induced expression, =| repressed expression, --- binding, -+- dissociation, ..> indirect effect, -/- lost interaction, ... state change.
* csnk1e/131475357 [CSNK1E] phosphorylates per2/131462718 [PER2]
* per2/131462718 [PER2] -> the complex of csnk1e/131475357 [CSNK1E] + per2/131462718 [PER2]
* the complex of csnk1e/131475357 [CSNK1E] + per2/131462718 [PER2] ... the complex of csnk1e/131475357 [CSNK1E] + per2/131462718 [PER2]
* the complex of csnk1e/131475357 [CSNK1E] + per2/131462718 [PER2] ... the complex of csnk1e/131475357 [CSNK1E] + per2/131462718 [PER2]
* the complex of csnk1e/131475357 [CSNK1E] + per2/131462718 [PER2] -| the complex of bmal1a/131455731 [ARNTL] + clocka/clockb
* the complex of bmal1a/131455731 [ARNTL] + clocka/clockb => per2/131462718 [PER2]; dbpa/dbpb/hlfa
* dbpa/dbpb/hlfa => clocka/clockb; bmal1a/131455731 [ARNTL]
* the complex of lsm12b + atxn2l/atxn2 -> per2/131462718 [PER2] (indirect effect)

Genes:
* clocka (131466018): (RefSeq) circadian locomoter output cycles protein kaput isoform X1 [K02223; EC 2.3.1.48]
* clockb (131466821): (RefSeq) clock circadian regulator b isoform X1 [K02223; EC 2.3.1.48]
* 131455731: aryl hydrocarbon receptor nuclear translocator-like protein 1 [K02296]
* bmal1a (131469548): aryl hydrocarbon receptor nuclear translocator-like protein 1 [K02296]
* per2 (131455907): period circadian protein 2 [K02633]
* 131462718: period circadian protein 2 [K02633]
* gsk3ba (131443702): (RefSeq) glycogen synthase kinase-3 beta isoform X1 [K03083; EC 2.7.11.26]
* csnk1e (131448809): (RefSeq) casein kinase I [K08960; EC 2.7.11.1]
* 131475357: casein kinase I [K08960; EC 2.7.11.1]
* dbpa (131447085): hepatic leukemia factor [K09057]
* dbpb (131471805): hepatic leukemia factor [K09057]
* hlfa (131475450): hepatic leukemia factor [K09057]
* atxn2l (131448251): ataxin-2 [K23625]
* atxn2 (131464671): ataxin-2 [K23625]
* lsm12b (131448693): protein LSM12 [K23643]
